Organism: Paenibacillus xylanilyticus. Proteins placed by automatic annotation (unreviewed entries).

Sub-pathway: L-threonine from L-aspartate
Step 1 of 5: aspartate kinase (EC 2.7.2.4). Genes: HP552_11475 (A0A7Y6EVV8), dapG (HP552_13770, A0A7Y6EW32)
  L-aspartate + ATP = 4-phospho-L-aspartate + ADP [RHEA:23776]
Step 3 of 5: homoserine dehydrogenase (EC 1.1.1.3). Genes: HP552_04235 (A0A7Y6BT51)
  L-homoserine + NADP(+) = L-aspartate 4-semialdehyde + NADPH + H(+) [RHEA:15761]
Step 4 of 5: homoserine kinase (EC 2.7.1.39). Genes: thrB (HP552_04225, A0A7Y6BT33)
  L-homoserine + ATP = O-phospho-L-homoserine + ADP + H(+) [RHEA:13985]
Step 5 of 5: threonine synthase (EC 4.2.3.1). Genes: HP552_04230 (A0A7Y6BU44)
  O-phospho-L-homoserine + H2O = L-threonine + phosphate [RHEA:10840]

Pathway: L-threonine biosynthesis (amino-acid biosynthesis) in Paenibacillus xylanilyticus.
